A KEGG organism pathway
Organism: Thermoleptolyngbya sichuanensis (Prokaryotes > Bacteria > Cyanobacteriota > Thermoleptolyngbya)
The steps and any description are KEGG's general ones. This genome's genes are matched to them by orthology.

[Reaction sequence 1]
(1) Nitrate => Nitrite. Nitrite + H2O + 2 Oxidized ferredoxin <=> Nitrate + 2 Reduced ferredoxin (R00791, EC 1.7.7.2). Catalysed by ferredoxin-nitrate reductase: HPC62_18900.
(2) Nitrite => Ammonia. Ammonia + 2 H2O + 6 Oxidized ferredoxin <=> Nitrite + 6 Reduced ferredoxin + 6 H+ (R00790, EC 1.7.7.1). Catalysed by ferredoxin-nitrite reductase: HPC62_18875.

[Further reactions]
* Nitrogen => Ammonia. 16 ATP + Nitrogen + 8 Reduced ferredoxin + 8 H+ + 16 H2O <=> 16 Orthophosphate + 16 ADP + 8 Oxidized ferredoxin + 2 Ammonia + Hydrogen (R05185, EC 1.18.6.1). Catalysed by nitrogenase molybdenum-iron protein alpha chain: nifD (HPC62_11660); nitrogenase iron protein NifH: nifH (HPC62_11655); nitrogenase molybdenum-iron protein beta chain: nifK (HPC62_11665).
* Ammonia => L-Glutamine. ATP + L-Glutamate + Ammonia <=> ADP + Orthophosphate + L-Glutamine (R00253, EC 6.3.1.2). Catalysed by glutamine synthetase: glnA (HPC62_02880), HPC62_10300, glnT (HPC62_14825), HPC62_16095, HPC62_19250.
* L-Glutamine => L-Glutamate. 2 L-Glutamate + 2 Oxidized ferredoxin <=> L-Glutamine + 2-Oxoglutarate + 2 Reduced ferredoxin + 2 H+ (R00021, EC 1.4.7.1). Catalysed by glutamate synthase (ferredoxin): gltB (HPC62_07970), gltB (HPC62_18475).
* L-Glutamate <=> Ammonia. L-Glutamate + NADP+ + H2O <=> 2-Oxoglutarate + Ammonia + NADPH + H+ (R00248, EC 1.4.1.13, 1.4.1.4). Catalysed by glutamate dehydrogenase (NADP+): HPC62_01820; glutamate synthase (NADPH) small chain: HPC62_18480.
* L-Glutamine => L-Glutamate. 2 L-Glutamate + NADP+ <=> L-Glutamine + 2-Oxoglutarate + NADPH + H+ (R00114, EC 1.4.1.13). Catalysed by glutamate synthase (NADPH) small chain: HPC62_18480.
* CO2 => HCO3-. HCO3- + H+ <=> CO2 + H2O (R10092, EC 4.2.1.1). Catalysed by carbonic anhydrase: HPC62_06410.
* Formamide => Ammonia + Formate. Formamide + H2O <=> Formate + Ammonia (R00524, EC 3.5.1.49). Catalysed by formamidase: HPC62_22770.
* Nitrile => Ammonia. Nitrile + 2 H2O <=> Carboxylate + Ammonia (R00540, EC 3.5.5.1). Catalysed by nitrilase: HPC62_07510.

[Other genes on the map]
* HPC62_18880: ABC transporter substrate-binding protein [K15576]
* ntrB (HPC62_18885): nitrate ABC transporter permease [K15577]
* HPC62_18890: ABC transporter substrate-binding protein [K15578; EC 7.3.2.4]
* HPC62_18895: ATP-binding cassette domain-containing protein [K15579]

The pathway described above: Nitrogen metabolism - Thermoleptolyngbya sichuanensis
KEGG pathway theu00910
Class: Metabolism > Energy metabolism

[Modules complete in this genome]
* Assimilatory nitrate reduction, nitrate => ammonia (M00531)
* Nitrogen fixation, nitrogen => ammonia (M00175)
